Organism: Slackia isoflavoniconvertens. Proteins placed by automatic annotation (unreviewed entries).

Sub-pathway: L-threonine from L-aspartate
Step 1 of 5: aspartate kinase (EC 2.7.2.4). Genes: DMP05_03280 (A0A3N0IGV5)
  L-aspartate + ATP = 4-phospho-L-aspartate + ADP [RHEA:23776]
Step 2 of 5: aspartate-semialdehyde dehydrogenase (EC 1.2.1.11). Genes: asd (DMP05_03275, A0A3N0IGU6)
  L-aspartate 4-semialdehyde + phosphate + NADP(+) = 4-phospho-L-aspartate + NADPH + H(+) [RHEA:24284]
Step 3 of 5: homoserine dehydrogenase (EC 1.1.1.3). Genes: DMP05_05435 (A0A3N0IDM6)
  L-homoserine + NAD(+) = L-aspartate 4-semialdehyde + NADH + H(+) [RHEA:15757]
  L-homoserine + NADP(+) = L-aspartate 4-semialdehyde + NADPH + H(+) [RHEA:15761]
Step 4 of 5: homoserine kinase (EC 2.7.1.39). Genes: thrB (DMP05_03285, A0A3N0II29)
  L-homoserine + ATP = O-phospho-L-homoserine + ADP + H(+) [RHEA:13985]

Pathway: L-threonine biosynthesis (amino-acid biosynthesis) in Slackia isoflavoniconvertens.
